# Steroid degradation - Moraxella nasovis
KEGG pathway mns00984
Organism: Moraxella nasovis (Prokaryotes > Bacteria > other Gammaproteobacteria > Moraxella)
Genes are placed on KEGG's reference pathway by orthology. The organism may not use every step.
Class: Metabolism > Xenobiotics biodegradation and metabolism

Reactions:
* 3-[(3aS,4S,5R,7aS)-5-Hydroxy-7a-methyl-1-oxooctahydro-1H-inden-4-yl]-3-oxopropanoyl-CoA => Acetyl-CoA + (3aS,4S,5R,7aS)-5-Hydroxy-7a-methyl-1-oxooctahydro-1H-indene-4-carboxyl-CoA. 3-[(3aS,4S,5R,7aS)-5-Hydroxy-7a-methyl-1-oxooctahydro-1H-inden-4-yl]-3-oxopropanoyl-CoA + CoA <=> (3aS,4S,5R,7aS)-5-Hydroxy-7a-methyl-1-oxooctahydro-1H-indene-4-carboxyl-CoA + Acetyl-CoA (R13479, EC 2.3.1.16). Catalysed by acetyl-CoA acyltransferase: fadA (LU293_05720).
* 9-Carboxy-6-methyl-3,7-dioxononanoyl-CoA => Acetyl-CoA + 7-Carboxy-4-methyl-5-oxoheptanoyl-CoA. 9-Carboxy-6-methyl-3,7-dioxononanoyl-CoA + CoA <=> 7-Carboxy-4-methyl-5-oxoheptanoyl-CoA + Acetyl-CoA (R13483, EC 2.3.1.16). Catalysed by acetyl-CoA acyltransferase: fadA.
* 3,24-Dioxocholest-4-en-26-oyl-CoA => Propanoyl-CoA + 3-Oxochol-4-en-24-oyl-CoA. 3,24-Dioxocholest-4-en-26-oyl-CoA + CoA <=> 3-Oxochol-4-en-24-oyl-CoA + Propanoyl-CoA (R13467, EC 2.3.1.16). Catalysed by acetyl-CoA acyltransferase: fadA.
* 3,22-Dioxochol-4-en-24-oyl-CoA => Acetyl-CoA + 3-Oxopregnene-20-carboxyl-CoA. 3,22-Dioxochol-4-en-24-oyl-CoA + CoA <=> 3-Oxopregnene-20-carboxyl-CoA + Acetyl-CoA (R13471, EC 2.3.1.16). Catalysed by acetyl-CoA acyltransferase: fadA.
